Lipid metabolism > galactolipid and sulfolipid biosynthesis > monogalactosyldiacylglycerol synthase (MGD)
Brachypodium distachyon, MapMan bin assignment (PLAZA 5.0)

Identifier: 5.3.2
Parent bin: Lipid metabolism > galactolipid and sulfolipid biosynthesis

Genes assigned to this bin (3):
- LOC100822971 (probable monogalactosyldiacylglycerol synthase 2, chloroplastic)
- LOC100838296 (probable monogalactosyldiacylglycerol synthase 3, chloroplastic)
- LOC100844719 (probable monogalactosyldiacylglycerol synthase 1, chloroplastic)
